EMBL GEMs Paenibacillus yonginensis DCY84: Fructose and mannose metabolism
Organism: Paenibacillus yonginensis DCY84
3 reactions and 2 genes.
The model file names no subsystems; reactions are grouped by the subsystem or pathway that their identifiers have in BiGG, VMH, KEGG or MetaCyc, so a group may be only a fragment of its pathway.

1. D Fructose 1 phosphate D glyceraldehyde 3 phosphate lyase, EC 4.1.2.13
   D-Fructose 1-phosphate <-> Dihydroxyacetone phosphate + D-Glyceraldehyde  (cytosol)
   Genes: WP_068698832.1

2. Mannose 1 phosphate guanylyltransferase, EC 2.7.7.13
   GTP + H+ + D-Mannose 1-phosphate -> GDP-D-mannose + Diphosphate  (cytosol)
   Genes: WP_068695588.1

3. D sorbitol dehydrogenase  D fructose producing, EC 1.1.1.15
   Nicotinamide adenine dinucleotide + D-Sorbitol -> D-Fructose + H+ + Nicotinamide adenine dinucleotide - reduced  (cytosol)

Genes: WP_068698832.1, WP_068695588.1